Organism: Digitaria exilis
Source: MapMan bin assignment (PLAZA 5.0)

Genes assigned to this bin (2):
- Dexi2A01G0025590
- Dexi2B01G0024200

MapMan bin: Cell cycle organisation > organelle division > plastid division > FtsZ ring placement > assembly factor (ARC3)
Identifier: 13.6.1.2.4
Parent bin: Cell cycle organisation > organelle division > plastid division > FtsZ ring placement
